DUMP biosynthesis in Cryptosporangium aurantiacum

Class: Pyrimidine metabolism. Proteins placed by automatic annotation (unreviewed entries).

Sub-pathway: dUMP from dCTP
Step 1 of 1: dCTP deaminase (dUMP-forming) (EC 3.5.4.30). Genes: dcd (SAMN05443668_11056, A0A1M7RD09)
  dCTP + 2 H2O = dUMP + NH4(+) + diphosphate [RHEA:19205]

Sub-pathway: dUMP from dCTP (dUTP route)
Step 2 of 2: dUTP diphosphatase (EC 3.6.1.23). Genes: dut (SAMN05443668_101661, A0A1M7J238)
  dUTP + H2O = dUMP + diphosphate + H(+) [RHEA:10248]
